# AA31G00468 targets

Organism: Aethionema arabicum
Source: PlantRegMap
Method: promoter motif matches that lie in conserved elements or pass the FunTFBS conservation filter

Targets with a functional binding site (FunTFBS) (14):
AA53G01298, AA87G00053, AA53G01297, AA32G00924, AA61G00128, AA39G00797, AA53G00917, AA19G00322, AA59G00029, AA53G01102, AA245G00010, AA2G00008, AA3G00133, AA60G00098

Targets with a motif in a conserved element (123):
AA27G00139, AA27G00135, AA10G00157, AA32G00777, AA38G00006, AA78G00037, AA32G00775, AA26G00257, AA61G00554, AA53G00919, AA31G00261, AA105G00008, AA27G00134, AA102G00262, AA311G00004, AA21G00216, AA99G00008, AA40G00480, AA98G00012, AA25G00155, AA11G00101, AA39G00134, AA55G00045, AA53G00757, AA5G00312,
AA65G00272, AA40G00085, AA61G00545, AA15G00268, AA8G00147, AA53G01411, AA61G00621, AA5G00315, AA18G00058, AA32G00779, AA131G00023, AA5G00317, AA10G00182, AA4G00077, AA32G00405, AA394G00010, AA10G00163, AA57G00180, AA48G00004, AA37G00053, AA53G01410, AA6G00238, AA53G00398, AA53G00221, AA3G00010,
AA44G00504, AA131G00008, AA53G00400, AA57G00181, AA26G00402, AA27G00132, AA21G00015, AA20G00040, AA27G00138, AA5G00313, AA40G00028, AA30G00353, AA4G00087, AA26G00274, AA26G00572, AA5G00314, AA9G00201, AA30G00296, AA134G00017, AA40G00592, AA60G00026, AA61G00514, AA32G00778, AA32G00898, AA15G00078,
AA27G00133, AA32G01162, AA32G00774, AA5G00316, AA8G00047, AA31G00839, AA4G00078, AA31G00081, AA44G00339, AA57G00201, AA89G00050, AA40G00605, AA103G00014, AA90G00064, AA40G00479, AA50G00006, AA102G00013, AA6G00229, AA27G00136, AA18G00076, AA32G00559, AA10G00185, AA62G00056, AA2G00176, AA32G00772,
AA5G00311, AA4G00171, AA78G00038, AA75G00013, AA30G00070, AA32G00773, AA877G00001, AA252G00003, AA8G00318, AA96G00120, AA27G00137, AA17G00106, AA394G00011, AA32G00776, AA1G00019, AA26G00733, AA5G00318, AA21G00085, AA30G00183, AA4G00139, AA44G00266, AA33G00239, AA40G00086
